Regulon: Thhalv10021225m.g targets
Species: Eutrema salsugineum
Database: PlantRegMap
Method: promoter scan with the factor's binding motif, no further support

Genes with the motif in their promoter (406):
Thhalv10017014m.g, Thhalv10015128m.g, Thhalv10002338m.g, Thhalv10000740m.g, Thhalv10009520m.g, Thhalv10004883m.g, Thhalv10021095m.g, Thhalv10012510m.g, Thhalv10023328m.g, Thhalv10017828m.g, Thhalv10009835m.g, Thhalv10015263m.g, Thhalv10020321m.g, Thhalv10007517m.g, Thhalv10024763m.g, Thhalv10000257m.g, Thhalv10028330m.g, Thhalv10011206m.g, Thhalv10014941m.g, Thhalv10018252m.g, Thhalv10027029m.g, Thhalv10006278m.g, Thhalv10001785m.g, Thhalv10019831m.g, Thhalv10023084m.g,
Thhalv10015851m.g, Thhalv10027387m.g, Thhalv10013226m.g, Thhalv10017841m.g, Thhalv10001676m.g, Thhalv10002333m.g, Thhalv10014168m.g, Thhalv10018415m.g, Thhalv10011023m.g, Thhalv10023240m.g, Thhalv10003845m.g, Thhalv10018480m.g, Thhalv10002275m.g, Thhalv10008363m.g, Thhalv10023661m.g, Thhalv10025954m.g, Thhalv10009952m.g, Thhalv10022604m.g, Thhalv10008590m.g, Thhalv10007268m.g, Thhalv10002233m.g, Thhalv10010292m.g, Thhalv10028437m.g, Thhalv10005296m.g, Thhalv10018241m.g,
Thhalv10024536m.g, Thhalv10013860m.g, Thhalv10001649m.g, Thhalv10000565m.g, Thhalv10003535m.g, Thhalv10028611m.g, Thhalv10022346m.g, Thhalv10003427m.g, Thhalv10028329m.g, Thhalv10008996m.g, Thhalv10022161m.g, Thhalv10024325m.g, Thhalv10016819m.g, Thhalv10019684m.g, Thhalv10004729m.g, Thhalv10004302m.g, Thhalv10005174m.g, Thhalv10024641m.g, Thhalv10011812m.g, Thhalv10000193m.g, Thhalv10002236m.g, Thhalv10028069m.g, Thhalv10014036m.g, Thhalv10024549m.g, Thhalv10021425m.g,
Thhalv10007474m.g, Thhalv10027600m.g, Thhalv10004997m.g, Thhalv10019520m.g, Thhalv10023092m.g, Thhalv10002559m.g, Thhalv10024063m.g, Thhalv10021452m.g, Thhalv10003391m.g, Thhalv10013688m.g, Thhalv10007134m.g, Thhalv10006277m.g, Thhalv10018922m.g, Thhalv10021266m.g, Thhalv10020541m.g, Thhalv10028099m.g, Thhalv10006249m.g, Thhalv10029285m.g, Thhalv10012395m.g, Thhalv10012288m.g, Thhalv10021884m.g, Thhalv10003031m.g, Thhalv10002235m.g, Thhalv10008293m.g, Thhalv10005066m.g,
Thhalv10007776m.g, Thhalv10029293m.g, Thhalv10017062m.g, Thhalv10013196m.g, Thhalv10020007m.g, Thhalv10012239m.g, Thhalv10008753m.g, Thhalv10027722m.g, Thhalv10015879m.g, Thhalv10022262m.g, Thhalv10005608m.g, Thhalv10005809m.g, Thhalv10023654m.g, Thhalv10026445m.g, Thhalv10006532m.g, Thhalv10018050m.g, Thhalv10018588m.g, Thhalv10002264m.g, Thhalv10008246m.g, Thhalv10009229m.g, Thhalv10001782m.g, Thhalv10025824m.g, Thhalv10003483m.g, Thhalv10027631m.g, Thhalv10010382m.g,
Thhalv10011028m.g, Thhalv10012394m.g, Thhalv10018052m.g, Thhalv10024229m.g, Thhalv10019340m.g, Thhalv10005894m.g, Thhalv10005318m.g, Thhalv10018366m.g, Thhalv10006334m.g, Thhalv10006999m.g, Thhalv10024809m.g, Thhalv10003118m.g, Thhalv10013687m.g, Thhalv10014006m.g, Thhalv10025717m.g, Thhalv10002878m.g, Thhalv10001831m.g, Thhalv10010008m.g, Thhalv10007646m.g, Thhalv10005734m.g, Thhalv10023199m.g, Thhalv10026582m.g, Thhalv10009993m.g, Thhalv10012866m.g, Thhalv10026941m.g,
Thhalv10001232m.g, Thhalv10018450m.g, Thhalv10016922m.g, Thhalv10018211m.g, Thhalv10002907m.g, Thhalv10019587m.g, Thhalv10004505m.g, Thhalv10026940m.g, Thhalv10017904m.g, Thhalv10017294m.g, Thhalv10027579m.g, Thhalv10002203m.g, Thhalv10022817m.g, Thhalv10020921m.g, Thhalv10024427m.g, Thhalv10015107m.g, Thhalv10002843m.g, Thhalv10007228m.g, Thhalv10016611m.g, Thhalv10010855m.g, Thhalv10007940m.g, Thhalv10014539m.g, Thhalv10010522m.g, Thhalv10024106m.g, Thhalv10002995m.g,
Thhalv10025112m.g, Thhalv10020222m.g, Thhalv10003075m.g, Thhalv10003533m.g, Thhalv10000334m.g, Thhalv10003129m.g, Thhalv10011740m.g, Thhalv10023193m.g, Thhalv10016224m.g, Thhalv10003491m.g, Thhalv10008370m.g, Thhalv10007603m.g, Thhalv10011954m.g, Thhalv10007369m.g, Thhalv10002944m.g, Thhalv10009793m.g, Thhalv10005241m.g, Thhalv10001098m.g, Thhalv10000627m.g, Thhalv10029438m.g, Thhalv10028317m.g, Thhalv10014627m.g, Thhalv10019607m.g, Thhalv10024769m.g, Thhalv10019895m.g,
Thhalv10029322m.g, Thhalv10026024m.g, Thhalv10021210m.g, Thhalv10010014m.g, Thhalv10019850m.g, Thhalv10020980m.g, Thhalv10012184m.g, Thhalv10003860m.g, Thhalv10010059m.g, Thhalv10026811m.g, Thhalv10000828m.g, Thhalv10002201m.g, Thhalv10008483m.g, Thhalv10011484m.g, Thhalv10024086m.g, Thhalv10006701m.g, Thhalv10019223m.g, Thhalv10017031m.g, Thhalv10009154m.g, Thhalv10006669m.g, Thhalv10009107m.g, Thhalv10014778m.g, Thhalv10019154m.g, Thhalv10006387m.g, Thhalv10020736m.g,
Thhalv10005859m.g, Thhalv10023934m.g, Thhalv10025659m.g, Thhalv10014000m.g, Thhalv10005279m.g, Thhalv10020687m.g, Thhalv10012241m.g, Thhalv10000123m.g, Thhalv10000370m.g, Thhalv10022534m.g, Thhalv10022611m.g, Thhalv10014846m.g, Thhalv10009591m.g, Thhalv10026707m.g, Thhalv10004660m.g, Thhalv10012209m.g, Thhalv10003924m.g, Thhalv10006719m.g, Thhalv10020148m.g, Thhalv10020729m.g, Thhalv10006504m.g, Thhalv10013394m.g, Thhalv10021957m.g, Thhalv10023619m.g, Thhalv10012387m.g,
Thhalv10029473m.g, Thhalv10008152m.g, Thhalv10012207m.g, Thhalv10006574m.g, Thhalv10000662m.g, Thhalv10020649m.g, Thhalv10025964m.g, Thhalv10009087m.g, Thhalv10007771m.g, Thhalv10013431m.g, Thhalv10011228m.g, Thhalv10008540m.g, Thhalv10017282m.g, Thhalv10015599m.g, Thhalv10016052m.g, Thhalv10029021m.g, Thhalv10026250m.g, Thhalv10028775m.g, Thhalv10001541m.g, Thhalv10015654m.g, Thhalv10008023m.g, Thhalv10019682m.g, Thhalv10018379m.g, Thhalv10026104m.g, Thhalv10005437m.g,
Thhalv10027673m.g, Thhalv10017559m.g, Thhalv10017995m.g, Thhalv10002955m.g, Thhalv10019783m.g, Thhalv10005768m.g, Thhalv10019307m.g, Thhalv10005842m.g, Thhalv10016750m.g, Thhalv10001223m.g, Thhalv10010362m.g, Thhalv10020869m.g, Thhalv10029307m.g, Thhalv10010924m.g, Thhalv10009877m.g, Thhalv10028728m.g, Thhalv10009372m.g, Thhalv10010929m.g, Thhalv10019131m.g, Thhalv10025406m.g, Thhalv10002754m.g, Thhalv10001913m.g, Thhalv10017209m.g, Thhalv10004797m.g, Thhalv10005472m.g,
Thhalv10026192m.g, Thhalv10014337m.g, Thhalv10029052m.g, Thhalv10010975m.g, Thhalv10023033m.g, Thhalv10007826m.g, Thhalv10014319m.g, Thhalv10009475m.g, Thhalv10018712m.g, Thhalv10009967m.g, Thhalv10024867m.g, Thhalv10008840m.g, Thhalv10020294m.g, Thhalv10006199m.g, Thhalv10018512m.g, Thhalv10004205m.g, Thhalv10027934m.g, Thhalv10026858m.g, Thhalv10011317m.g, Thhalv10001987m.g, Thhalv10001817m.g, Thhalv10000748m.g, Thhalv10019907m.g, Thhalv10020636m.g, Thhalv10027082m.g,
Thhalv10010060m.g, Thhalv10027992m.g, Thhalv10016242m.g, Thhalv10005471m.g, Thhalv10011552m.g, Thhalv10010729m.g, Thhalv10020079m.g, Thhalv10009769m.g, Thhalv10009170m.g, Thhalv10014559m.g, Thhalv10000090m.g, Thhalv10013980m.g, Thhalv10001150m.g, Thhalv10014816m.g, Thhalv10009772m.g, Thhalv10001772m.g, Thhalv10017794m.g, Thhalv10020660m.g, Thhalv10008835m.g, Thhalv10001105m.g, Thhalv10007608m.g, Thhalv10021836m.g, Thhalv10001037m.g, Thhalv10007728m.g, Thhalv10004512m.g,
Thhalv10024139m.g, Thhalv10026114m.g, Thhalv10008304m.g, Thhalv10008756m.g, Thhalv10027252m.g, Thhalv10002844m.g, Thhalv10006185m.g, Thhalv10026989m.g, Thhalv10009583m.g, Thhalv10017191m.g, Thhalv10017439m.g, Thhalv10012600m.g, Thhalv10007876m.g, Thhalv10021943m.g, Thhalv10019459m.g, Thhalv10023238m.g, Thhalv10005275m.g, Thhalv10021610m.g, Thhalv10003907m.g, Thhalv10010443m.g, Thhalv10015267m.g, Thhalv10026677m.g, Thhalv10009502m.g, Thhalv10027905m.g, Thhalv10027537m.g,
Thhalv10017114m.g, Thhalv10002806m.g, Thhalv10024845m.g, Thhalv10014167m.g, Thhalv10002599m.g, Thhalv10027076m.g, Thhalv10015378m.g, Thhalv10023265m.g, Thhalv10005022m.g, Thhalv10017997m.g, Thhalv10004758m.g, Thhalv10024253m.g, Thhalv10018596m.g, Thhalv10029353m.g, Thhalv10023138m.g, Thhalv10016248m.g, Thhalv10023452m.g, Thhalv10003823m.g, Thhalv10000821m.g, Thhalv10009810m.g, Thhalv10005724m.g, Thhalv10010670m.g, Thhalv10016344m.g, Thhalv10022914m.g, Thhalv10020009m.g,
Thhalv10020240m.g, Thhalv10003883m.g, Thhalv10013797m.g, Thhalv10009195m.g, Thhalv10024660m.g, Thhalv10027598m.g
